# Amino acid metabolism > glutamate group amino acid biosynthesis > histidine > histidinol-phosphate phosphatase

Organism: Oryza sativa Japonica Group
Source: MapMan bin assignment (MapMan store resource 541)

Genes assigned to this bin (1):
- LOC4342620 (bifunctional phosphatase IMPL2, chloroplastic)

Identifier: 4.1.2.8
Parent bin: Amino acid metabolism > glutamate group amino acid biosynthesis > histidine
